L-serine biosynthesis in Streptomyces alboniger

Class: Amino-acid biosynthesis. Proteins placed by automatic annotation (unreviewed entries).

Sub-pathway: L-serine from 3-phospho-D-glycerate
Step 1 of 3: phosphoglycerate dehydrogenase (EC 1.1.1.95); 2-oxoglutarate reductase (EC 1.1.1.399). Genes: CP975_25325 (A0A5J6HMG8)
  (2R)-3-phosphoglycerate + NAD(+) = 3-phosphooxypyruvate + NADH + H(+) [RHEA:12641]
  (R)-2-hydroxyglutarate + NAD(+) = 2-oxoglutarate + NADH + H(+) [RHEA:49612]
Step 2 of 3: phosphoserine transaminase (EC 2.6.1.52). Genes: serC (CP975_15445, A0A5J6HK12)
  O-phospho-L-serine + 2-oxoglutarate = 3-phosphooxypyruvate + L-glutamate [RHEA:14329]
  4-(phosphooxy)-L-threonine + 2-oxoglutarate = (R)-3-hydroxy-2-oxo-4-phosphooxybutanoate + L-glutamate [RHEA:16573]
Step 3 of 3: phosphoserine phosphatase (EC 3.1.3.3). Genes: serB (CP975_07545, A0A5J6HG36)
  O-phospho-L-serine + H2O = L-serine + phosphate [RHEA:21208]
  O-phospho-D-serine + H2O = D-serine + phosphate [RHEA:24873]
